Hydrogen sulfide biosynthesis in Hanseniaspora osmophila

Class: Sulfur metabolism. Proteins placed by automatic annotation (unreviewed entries).

Sub-pathway: sulfite from sulfate
Step 2 of 3: adenylyl-sulfate kinase (EC 2.7.1.25). Genes: AWRI3579_g1383 (A0A1E5RHV8)
  adenosine 5'-phosphosulfate + ATP = 3'-phosphoadenylyl sulfate + ADP + H(+) [RHEA:24152]
